Clusters of the STRING functional association network
Organism: Lysobacter enzymogenes

Mostly uncharacterized, incl. PGBD superfamily, and Acetyltransferase (GNAT) domain: GLE_0381, GLE_0382, GLE_1240, GLE_1241, GLE_1378, GLE_1379, GLE_1380, GLE_1456, tcmP-3, GLE_1985, GLE_2054, GLE_2055, GLE_2387, GLE_2388, GLE_2389, GLE_2390, benE, GLE_2392, GLE_2803, GLE_2804, GLE_2805, GLE_2806, GLE_2807, GLE_2808, GLE_2809, GLE_2810, GLE_2840, GLE_2841, GLE_2842, GLE_2843, GLE_3260, GLE_4068, GLE_4070, rlpA-2, mltB, GLE_4484, GLE_4485, GLE_4486, GLE_4487, GLE_4488, GLE_4489, GLE_4490, GLE_4491, GLE_4492, GLE_4493, GLE_4494, GLE_4495, GLE_4496, GLE_4615, GLE_4616, GLE_4617, GLE_4619
Mixed, incl. PGBD superfamily, and Acetyltransferase (GNAT) domain: GLE_1240, GLE_1241, GLE_1378, GLE_1379, GLE_1380, GLE_2803, GLE_2804, GLE_2805, GLE_2806, GLE_2807, GLE_2808, GLE_2809, GLE_2810, GLE_3260, GLE_4068, GLE_4070, rlpA-2, mltB, GLE_4484, GLE_4485, GLE_4486, GLE_4487, GLE_4488, GLE_4489, GLE_4490, GLE_4491, GLE_4492, GLE_4493, GLE_4494, GLE_4495, GLE_4496
Mostly uncharacterized, incl. YdhG-like domain, and YcxB-like protein: GLE_1240, GLE_1241, GLE_1378, GLE_1379, GLE_1380, GLE_3260, GLE_4068, GLE_4070, rlpA-2, mltB, GLE_4484, GLE_4485, GLE_4486, GLE_4487, GLE_4488, GLE_4489, GLE_4490, GLE_4491, GLE_4492, GLE_4493, GLE_4494, GLE_4495, GLE_4496
Mixed, incl. YdhG-like domain, and YcxB-like protein: GLE_3260, rlpA-2, mltB, GLE_4484, GLE_4485, GLE_4486, GLE_4487, GLE_4488, GLE_4489, GLE_4490, GLE_4491, GLE_4492, GLE_4493, GLE_4494, GLE_4495, GLE_4496
Mixed, incl. YcxB-like protein, and Lytic transglycolase: rlpA-2, mltB, GLE_4484, GLE_4485, GLE_4486, GLE_4487
Mixed, incl. YdhG-like domain, and YcxB-like protein: GLE_4490, GLE_4491, GLE_4492, GLE_4493, GLE_4494, GLE_4495
Mixed, incl. Peptidase M20, and RuvA domain 2-like: GLE_1240, GLE_1241, GLE_1378, GLE_1379, GLE_1380
PGBD superfamily, and Lipoprotein: GLE_2803, GLE_2804, GLE_2805, GLE_2806, GLE_2807
Mostly uncharacterized, incl. YcaO-like domain, and Zinc ion transport: GLE_0381, GLE_0382, GLE_1456, tcmP-3, GLE_1985, GLE_2054, GLE_2055, GLE_2387, GLE_2388, GLE_2389, GLE_2390, benE, GLE_2392, GLE_2840, GLE_2841, GLE_2842, GLE_2843, GLE_4615, GLE_4616, GLE_4617, GLE_4619
Mostly uncharacterized, incl. YcaO-like domain, and Zinc ion transport: GLE_2054, GLE_2055, GLE_2387, GLE_2388, GLE_2389, GLE_2390, benE, GLE_2392, GLE_2840, GLE_2841, GLE_2842, GLE_2843
Mixed, incl. YcaO-like domain, and Zinc ion transport: GLE_2387, GLE_2388, GLE_2389, GLE_2390, benE, GLE_2392
Mixed, incl. Three-Cys-motif partner protein, and Alanine racemase, N-terminal: GLE_1456, tcmP-3, GLE_1985, GLE_4615, GLE_4616, GLE_4617, GLE_4619
Mixed, incl. Regulation of cell shape, and Peptidase M23: anmK, GLE_0263, GLE_0264, GLE_0273, glmU, GLE_0774, mpl, mrcA, GLE_1120, GLE_1198, murA, GLE_1227, GLE_1228, ftsB, dacA, murB, GLE_1823, glmM, GLE_2244, GLE_2385, GLE_2386, GLE_2524, GLE_3167, lspA, GLE_3288, mviN, GLE_3391, GLE_3392, GLE_3729, murD, GLE_3731, GLE_3733, lgt, mrcB, GLE_4123, GLE_4124, ftsZ, ftsA, ftsQ, ddlA, murC, murG, ftsW, mraY, murF, murE, ftsI, ftsL, mraW, mraZ, dacC, mrdB, mrdA, mreD, mreC, mreB, GLE_4705, GLE_4914, ftsE
Mixed, incl. Regulation of cell shape, and Cell division site: GLE_0273, glmU, GLE_0774, mpl, mrcA, GLE_1120, murA, GLE_1227, GLE_1228, ftsB, dacA, murB, GLE_1823, glmM, GLE_2244, GLE_2385, GLE_2386, GLE_2524, GLE_3167, lspA, GLE_3288, mviN, GLE_3391, GLE_3392, GLE_3729, murD, GLE_3731, GLE_3733, lgt, mrcB, ftsZ, ftsA, ftsQ, ddlA, murC, murG, ftsW, mraY, murF, murE, ftsI, ftsL, mraW, mraZ, dacC, mrdB, mrdA, mreD, mreC, mreB, GLE_4705, GLE_4914, ftsE
Mostly uncharacterized, incl. Transcription regulator HTH, GntR, and WLM domain: GLE_0504, rlpA, GLE_0506, GLE_2071, GLE_2072, GLE_2073, GLE_2074, GLE_2075, GLE_3748, GLE_3749, GLE_3750, GLE_3858, GLE_3859, GLE_3861, GLE_3862, GLE_3863, GLE_4682, GLE_4683, GLE_4684, GLE_4685, GLE_4686
Mixed, incl. Transcription regulator HTH, GntR, and WLM domain: GLE_2071, GLE_2072, GLE_2073, GLE_2074, GLE_2075, GLE_3858, GLE_3859, GLE_3861, GLE_3862, GLE_3863, GLE_4682, GLE_4683, GLE_4684, GLE_4685, GLE_4686
Mixed, incl. WLM domain, and Protein hydroxylation: GLE_2071, GLE_2072, GLE_2073, GLE_2074, GLE_2075, GLE_3863
Regulation of cell shape, and Cell division site: glmU, GLE_0774, mpl, mrcA, murA, GLE_1227, GLE_1228, ftsB, murB, glmM, GLE_2244, GLE_2524, GLE_3729, murD, GLE_3731, GLE_3733, mrcB, ftsZ, ftsA, ftsQ, ddlA, murC, murG, ftsW, mraY, murF, murE, ftsI, ftsL, mraW, mraZ, mrdB, mrdA, mreD, mreC, mreB
Mixed, incl. Transcription regulator HTH, GntR, and EamA domain: GLE_4682, GLE_4683, GLE_4684, GLE_4685, GLE_4686
Mixed, incl. Lytic transglycolase, and Peptidase M48: GLE_0504, rlpA, GLE_0506, GLE_3748, GLE_3749, GLE_3750
Regulation of cell shape, and Cell division site: glmU, mpl, mrcA, murA, GLE_1227, GLE_1228, ftsB, murB, glmM, GLE_2244, mrcB, ftsZ, ftsA, ftsQ, ddlA, murC, murG, ftsW, mraY, murF, murE, ftsI, ftsL, mraW, mraZ, mrdB, mrdA, mreD, mreC, mreB
Mostly uncharacterized, incl. 2-hydroxy-palmitic acid dioxygenase Mpo1-like, and Small multidrug resistance protein: GLE_0423, GLE_0424, GLE_0425, acgS, GLE_0747, GLE_0777, GLE_0779, GLE_1655, GLE_1656, yliG, GLE_3138, GLE_3139, GLE_3140, GLE_3141, GLE_3149, GLE_3150, GLE_3151, GLE_3152, pcp, GLE_3154, GLE_3477, GLE_3478, GLE_3939, GLE_3940, GLE_3941, GLE_3942, GLE_4265, GLE_4267, GLE_4268, GLE_4289, GLE_4291, GLE_4292, GLE_4293, GLE_4296, GLE_4297, GLE_4577, GLE_4578, GLE_4771, GLE_5391, GLE_5392, GLE_5393, GLE_5538
Mostly uncharacterized, incl. 2-hydroxy-palmitic acid dioxygenase Mpo1-like, and Small multidrug resistance protein: GLE_0423, GLE_0424, GLE_0425, GLE_0777, GLE_0779, GLE_3939, GLE_3940, GLE_3941, GLE_3942, GLE_4265, GLE_4267, GLE_4268, GLE_4289, GLE_4291, GLE_4292, GLE_4293, GLE_4296, GLE_4297, GLE_4577, GLE_4578, GLE_4771, GLE_5391, GLE_5392, GLE_5393, GLE_5538
Mixed, incl. 2-hydroxy-palmitic acid dioxygenase Mpo1-like, and Small multidrug resistance protein: GLE_3939, GLE_3940, GLE_3941, GLE_3942, GLE_4265, GLE_4267, GLE_4268, GLE_4289, GLE_4291, GLE_4292, GLE_4293, GLE_4296, GLE_4297, GLE_4771, GLE_5391, GLE_5392, GLE_5393
Regulation of cell shape, and Cell division site: mrcA, ftsB, mrcB, ftsZ, ftsA, ftsQ, ddlA, murC, murG, ftsW, mraY, murF, murE, ftsI, ftsL, mraW, mraZ, mrdB, mrdA, mreD, mreC, mreB
Mixed, incl. 2-hydroxy-palmitic acid dioxygenase Mpo1-like: GLE_3939, GLE_3940, GLE_3941, GLE_3942, GLE_4293
Protein import, and Putative zinc- or iron-chelating domain: GLE_4296, GLE_4297, GLE_5391, GLE_5392, GLE_5393
Peptidoglycan synthesis, and SpoVT-AbrB domain: ftsZ, ftsA, ddlA, murC, murG, ftsW, mraY, murF, murE, ftsI, mraW, mraZ
Mixed, incl. Helix-turn-helix XRE-family like proteins, and Class I glutamine amidotransferase-like: GLE_0423, GLE_0424, GLE_0425, GLE_0777, GLE_0779
Mostly uncharacterized, incl. Cyclophilin-like domain superfamily, and Thiol protease: acgS, GLE_0747, GLE_1655, GLE_1656, yliG, GLE_3138, GLE_3139, GLE_3140, GLE_3141, GLE_3149, GLE_3150, GLE_3151, GLE_3152, pcp, GLE_3154, GLE_3477, GLE_3478
Mixed, incl. Cyclophilin-like domain superfamily, and Thiol protease: yliG, GLE_3138, GLE_3139, GLE_3140, GLE_3141, GLE_3149, GLE_3150, GLE_3151, GLE_3152, pcp, GLE_3154
Mixed, incl. Cyclophilin-like domain superfamily, and Methylthiotransferase: yliG, GLE_3138, GLE_3139, GLE_3140, GLE_3141, GLE_3150
Mixed, incl. MurE/MurF, N-terminal, and Cell cycle protein: murG, ftsW, mraY, murF, murE, ftsI
Mixed, incl. Thiol protease: GLE_3149, GLE_3151, GLE_3152, pcp, GLE_3154
Mixed, incl. Amino acid transmembrane transport, and Antiporter activity: acgS, GLE_0747, GLE_1655, GLE_1656, GLE_3477, GLE_3478
Mixed, incl. Peptidase M13, and Acyltransferase family: GLE_0474, GLE_0475, GLE_1907, GLE_1908, GLE_1909, GLE_1994, GLE_1995, GLE_1996, GLE_3124, GLE_3126, GLE_3127, GLE_3128, GLE_3482, xpsG, GLE_3484, GLE_3486, GLE_3487, GLE_3488, GLE_3542, GLE_3543, ahpD, tsaA, GLE_4727, GLE_4728, GLE_5097, GLE_5098, GLE_5099, GLE_5170, GLE_5171, GLE_5477, GLE_5478, GLE_5479, GLE_5480
Mixed, incl. Acyltransferase family, and ITP diphosphatase activity: GLE_3124, GLE_3126, GLE_3127, GLE_3128, GLE_3542, GLE_3543, ahpD, tsaA, GLE_4727, GLE_4728, GLE_5097, GLE_5098, GLE_5099, GLE_5477, GLE_5478, GLE_5479, GLE_5480
Mixed, incl. Acyltransferase family, and Protein of unknown function DUF6491: GLE_3542, GLE_3543, ahpD, GLE_5097, GLE_5098, GLE_5099
Mixed, incl. ITP diphosphatase activity, and Nicotinate and nicotinamide metabolism: GLE_3124, GLE_3126, GLE_3127, GLE_3128, tsaA, GLE_4727, GLE_4728
Mixed, incl. Peptidase M13, and Dehydroquinase, class II superfamily: GLE_0474, GLE_0475, GLE_1907, GLE_1908, GLE_1909, GLE_1994, GLE_1995, GLE_1996, GLE_3482, xpsG, GLE_3484, GLE_3486, GLE_3487, GLE_3488, GLE_5170, GLE_5171
